Vitamin B6 metabolism in Lachnospiraceae nov ERR2221148
Subsystem of AGORA2 Lachnospiraceae nov ERR2221148, a genome-scale metabolic model of Lachnospiraceae nov ERR2221148, version 2.01. It holds 5 reactions and 5 genes.
Reactions are grouped by the subsystem they have in other AGORA2 strains.

- D-Erythrose 4-phosphate + Water + Nicotinamide adenine dinucleotide <=> 4-Phospho-D-erythronate + 2 proton + Nicotinamide adenine dinucleotide - reduced in the cytoplasm. Erythrose 4-phosphate dehydrogenase (EC 1.2.1.72), encoded by ERR2221148.contigs.RAST.CDS.1671 or ERR2221148.contigs.RAST.CDS.2082. MetaNetX MNXR1822.
- Glyceraldehyde 3-phosphate + L-glutamine + D-ribulose 5-phosphate(2-) => L-glutamate + 3 Water + proton + hydrogenphosphate + Pyridoxal 5-phosphate in the cytoplasm. Pyridoxine biosynthesis glutamine amidotransferase (EC 2.4.2.-), no gene assigned. MetaNetX MNXR79873.
- L-glutamate + 2-Oxo-3-hydroxy-4-phosphobutanoate <=> 2-Oxoglutarate + O-Phospho-4-hydroxy-L-threonine in the cytoplasm. O-Phospho-4-hydroxy-L-threonine:2-oxoglutarate aminotransferase (EC 2.6.1.52), encoded by ERR2221148.contigs.RAST.CDS.1731. MetaNetX MNXR32039.
- Water + O-Phospho-4-hydroxy-L-threonine => 4-Hydroxy-L-threonine + hydrogenphosphate in the cytoplasm. 4-Hydroxy-L-threonine synthase (EC 4.2.3.1), encoded by ERR2221148.contigs.RAST.CDS.1782. MetaNetX MNXR239.
- Nicotinamide adenine dinucleotide + O-Phospho-4-hydroxy-L-threonine <=> 2-Amino-3-oxo-4-phosphonooxybutyrate + proton + Nicotinamide adenine dinucleotide - reduced in the cytoplasm. NAD-dependent threonine 4-phosphate dehydrogenase (EC 1.1.1.262), encoded by ERR2221148.contigs.RAST.CDS.567. MetaNetX MNXR85368.

Genes: ERR2221148.contigs.RAST.CDS.1782, ERR2221148.contigs.RAST.CDS.1671, ERR2221148.contigs.RAST.CDS.2082, ERR2221148.contigs.RAST.CDS.1731, ERR2221148.contigs.RAST.CDS.567